Glyoxylate and dicarboxylate metabolism in Klebsiella pneumoniae ERR2221368
Subsystem of AGORA2 Klebsiella pneumoniae ERR2221368, a genome-scale metabolic model of Klebsiella pneumoniae ERR2221368, version 2.01. It holds 13 reactions and 21 genes.
Reactions are grouped by the subsystem they have in other AGORA2 strains.

1. formamidase (FORAMD), EC 3.5.1.49
   Formamide + H2O → Formate + Ammonium  (cytoplasm)

2. Formate Dehydrogenase (FDH), EC 1.2.1.2
   Formate + NAD+ → CO2 + NADH  (cytoplasm)
   Genes: ERR2221368.contigs.RAST.CDS.4787 or ERR2221368.contigs.RAST.CDS.4784 or ERR2221368.contigs.RAST.CDS.4785 or ERR2221368.contigs.RAST.CDS.4786 or ERR2221368.contigs.RAST.CDS.4829 or ERR2221368.contigs.RAST.CDS.193 or ERR2221368.contigs.RAST.CDS.194 or ERR2221368.contigs.RAST.CDS.191 or ERR2221368.contigs.RAST.CDS.192 or ERR2221368.contigs.RAST.CDS.195

3. Glycolaldehyde dehydrogenase (GCALDDr), EC 1.2.1.21
   glycolaldehyde + H2O + NAD+ ⇌ glycolate + 2 H+ + NADH  (cytoplasm)
   Genes: ERR2221368.contigs.RAST.CDS.508

4. Glyoxylate synthase, reversible (GLXS), EC 2.3.3.9
   CoA + H+ + L-malate ⇌ Acetyl-CoA + glyoxylate + H2O  (cytoplasm)
   Genes: ERR2221368.contigs.RAST.CDS.3659

5. Glyoxylate Oxidase (GLXO1)
   glyoxylate + H2O + NAD+ → 2 H+ + NADH + oxalate(2-)  (cytoplasm)
   Genes: ERR2221368.contigs.RAST.CDS.101 or ERR2221368.contigs.RAST.CDS.2098 or ERR2221368.contigs.RAST.CDS.3446

6. hydroxypyruvate isomerase (HPYRI), EC 5.3.1.22
   3-hydroxypyruvate ⇌ 2-Hydroxy-3-oxopropanoate  (cytoplasm)
   Genes: ERR2221368.contigs.RAST.CDS.5072

7. tartronate semialdehyde reductase irreversible (TRSAR)
   2-Hydroxy-3-oxopropanoate + H+ + NADH → D-glycerate + NAD+  (cytoplasm)
   Genes: ERR2221368.contigs.RAST.CDS.914

8. (R,R)-tartrate carboxy-lyase (D-glycerate-forming) (TARCGLYL), EC 4.1.1.73
   H+ + L-tartrate ⇌ CO2 + D-glycerate  (cytoplasm)
   Genes: (ERR2221368.contigs.RAST.CDS.1439 or ERR2221368.contigs.RAST.CDS.3774) and (ERR2221368.contigs.RAST.CDS.1439 or ERR2221368.contigs.RAST.CDS.3774)

9. tartronate semialdehyde reductase, NADP (TRSARry), EC 1.1.1.60
   2-Hydroxy-3-oxopropanoate + H+ + NADPH ⇌ D-glycerate + NADP+  (cytoplasm)
   Genes: ERR2221368.contigs.RAST.CDS.914

10. lacaldehyde reductase (S-propane-1,2-diol forming) (LCARS), EC 1.1.1.77
   H+ + (S)-lactaldehyde + NADH ⇌ (S)-propane-1,2-diol + NAD+  (cytoplasm)
   Genes: ERR2221368.contigs.RAST.CDS.3283

11. Phosphoglycolate Phosphatase (PGLYCP), EC 3.1.3.18
   2-phosphonatoglycolate(3-) + H2O → glycolate + phosphate  (cytoplasm)
   Genes: ERR2221368.contigs.RAST.CDS.2355

12. tartrate dehydrogenase (TARTRDH), EC 1.1.1.93
   NAD+ + L-tartrate ⇌ H+ + NADH + Oxaloglycolate  (cytoplasm)
   Genes: (ERR2221368.contigs.RAST.CDS.3774 or ERR2221368.contigs.RAST.CDS.1439) and (ERR2221368.contigs.RAST.CDS.1439 or ERR2221368.contigs.RAST.CDS.3774)

13. meso-Tartaric acid:NAD+ oxidoreductase (TARTRDH2), EC 1.1.1.93
   NAD+ + meso-Tartrate ⇌ H+ + NADH + Oxaloglycolate  (cytoplasm)
   Genes: (ERR2221368.contigs.RAST.CDS.3774 or ERR2221368.contigs.RAST.CDS.1439) and (ERR2221368.contigs.RAST.CDS.1439 or ERR2221368.contigs.RAST.CDS.3774)